MapMan bin: Amino acid metabolism > degradation > threonine > threonine dehydratase
Species: Ananas comosus
Database: MapMan bin assignment (PLAZA 5.0)
Identifier: 4.2.5.2
Parent bin: Amino acid metabolism > degradation > threonine

Genes assigned to this bin (1):
- Aco018440
